Glycogen biosynthesis in Clunio marinus

Class: Glycan biosynthesis. Proteins placed by automatic annotation (unreviewed entries).

Member: glycogen(starch) synthase (EC 2.4.1.11). Genes: CLUMA_CG012099 (A0A1J1IEQ0)
  [(1->4)-alpha-D-glucosyl](n) + UDP-alpha-D-glucose = [(1->4)-alpha-D-glucosyl](n+1) + UDP + H(+) [RHEA:18549]
Member: UTP--glucose-1-phosphate uridylyltransferase (EC 2.7.7.9). Genes: CLUMA_CG015129 (A0A1J1IQV0)
  alpha-D-glucose 1-phosphate + UTP + H(+) = UDP-alpha-D-glucose + diphosphate [RHEA:19889]
